Protein homeostasis > ubiquitin-proteasome system > ubiquitin-fold protein deconjugation > RUB deconjugation
Ananas comosus, MapMan bin assignment (PLAZA 5.0)

Identifier: 19.2.3.3
Parent bin: Protein homeostasis > ubiquitin-proteasome system > ubiquitin-fold protein deconjugation
Child terms with annotated genes: Protein homeostasis > ubiquitin-proteasome system > ubiquitin-fold protein deconjugation > RUB deconjugation > COP9 signalosome complex (11); Protein homeostasis > ubiquitin-proteasome system > ubiquitin-fold protein deconjugation > RUB deconjugation > deneddylase activities (3)

Protein homeostasis > ubiquitin-proteasome system > ubiquitin-fold protein deconjugation > RUB deconjugation > COP9 signalosome complex (11):
- Aco011423
- LOC109714220 (COP9 signalosome complex subunit 1)
- Aco003773
- Aco028589
- LOC109726528 (COP9 signalosome complex subunit 8)
- Aco000826
- Aco012861
- Aco029633
- Aco028301
- LOC109711835 (COP9 signalosome complex subunit 5a-like)
- Aco001731

Protein homeostasis > ubiquitin-proteasome system > ubiquitin-fold protein deconjugation > RUB deconjugation > deneddylase activities (3):
Aco014245, LOC109707766, LOC109727557
